Organism: Sphingobacterium paramultivorum. Proteins placed by automatic annotation (unreviewed entries).

Member: N-acetylmuramic acid 6-phosphate etherase (EC 4.2.1.126). Genes: murQ (HS960_22185, A0A7G5E873)
  N-acetyl-D-muramate 6-phosphate + H2O = N-acetyl-D-glucosamine 6-phosphate + (R)-lactate [RHEA:26410]

Pathway: N-acetylmuramate degradation (amino-sugar metabolism) in Sphingobacterium paramultivorum.
